# Sulfur metabolism - Aliinostoc sp. HNIBRCY26
KEGG pathway alih00920
Organism: Aliinostoc sp. HNIBRCY26 (Prokaryotes > Bacteria > Cyanobacteriota > Aliinostoc)
Genes are placed on KEGG's reference pathway by orthology. The organism may not use every step.
Only part of this genome's gene assignments is listed here.
Class: Metabolism > Energy metabolism

Sulfur is an essential element for life and the metabolism of organic sulfur compounds plays an important role in the global sulfur cycle. Sulfur occurs in various oxidation states ranging from +6 in sulfate to -2 in sulfide (H2S). Sulfate reduction can occur in both an energy consuming assimilatory pathway and an energy producing dissimilatory pathway. The assimilatory pathway, which is found in a wide range of organisms, produces reduced sulfur compounds for the biosynthesis of S-containing amino acids and does not lead to direct excretion of sulfide. In the dissimilatory pathway, which is restricted to obligatory anaerobic bacterial and archaeal lineages, sulfate (or sulfur) is the terminal electron acceptor of the respiratory chain producing large quantities of inorganic sulfide. Both pathways start from the activation of sulfate by reaction with ATP to form adenylyl sulfate (APS). In the assimilatory pathway APS is converted to 3'-phosphoadenylyl sulfate (PAPS) and then reduced to sulfite, and sulfite is further reduced to sulfide by the assimilatory sulfite reductase. In the dissimilatory pathway APS is directly reduced to sulfite, and sulfite is further reduced to sulfide by the dissimilatory sulfite reductase. The capacity for oxidation of sulfur is quite widespread among bacteria and archaea, comprising phototrophs and chemolithoautotrophs. The SOX (sulfur-oxidation) system is a well-known sulfur oxidation pathway and is found in both photosynthetic and non-photosynthetic sulfur-oxidizing bacteria. Green sulfur bacteria and purple sulfur bacteria carry out anoxygenic photosynthesis with reduced sulfur compounds such as sulfide and elemental sulfur, as well as thiosulfate (in some species with the SOX system), as the electron donor for photoautotrophic growth. In some chemolithoautotrophic sulfur oxidizers (such as Thiobacillus denitrificans), it has been suggested that dissimilatory sulfur reduction enzymes operate in the reverse direction, forming a sulfur oxidation pathway from sulfite to APS and then to sulfate.

## Reactions
Sulfate <=> Adenylyl sulfate. ATP + Sulfate <=> Diphosphate + Adenylyl sulfate (R00529, EC 2.7.7.4). Catalysed by sulfate adenylyltransferase: sat (ACQFX9_28760).
Adenylyl sulfate => 3'-Phosphoadenylyl sulfate. ATP + Adenylyl sulfate <=> ADP + 3'-Phosphoadenylyl sulfate (R00509, EC 2.7.1.25). Catalysed by adenylylsulfate kinase: cysC (ACQFX9_28970).
L-Homoserine => O-Succinyl-L-homoserine. Succinyl-CoA + L-Homoserine <=> CoA + O-Succinyl-L-homoserine (R01777, EC 2.3.1.46). Catalysed by homoserine O-acetyltransferase/O-succinyltransferase: metX (ACQFX9_11305).
